DNA replication in Natrialba chahannaoensis JCM 10990

Class: Genetic information processing. Proteins placed by automatic annotation (unreviewed entries).

Member: ribonucleoside-diphosphate reductase (EC 1.17.4.1). Genes: C482_18989 (M0A4Q1)
  a 2'-deoxyribonucleoside 5'-diphosphate + [thioredoxin]-disulfide + H2O = a ribonucleoside 5'-diphosphate + [thioredoxin]-dithiol [RHEA:23252]
